Nitrogen metabolism - Brachyspira intermedia
KEGG pathway bip00910
Organism: Brachyspira intermedia (Prokaryotes > Bacteria > Spirochaetota > Brachyspira)
Genes are placed on KEGG's reference pathway by orthology. The organism may not use every step.
Class: Metabolism > Energy metabolism

[Reactions]
Carbamoyl phosphate => Carbamate. ATP + Carbamate <=> ADP + Carbamoyl phosphate (R01395, EC 2.7.2.2). Catalysed by carbamate kinase: arcC (Bint_1938).
Ammonia => L-Glutamine. ATP + L-Glutamate + Ammonia <=> ADP + Orthophosphate + L-Glutamine (R00253, EC 6.3.1.2). Catalysed by glutamine synthetase: Bint_1495.
L-Glutamate <=> Ammonia. L-Glutamate + NADP+ + H2O <=> 2-Oxoglutarate + Ammonia + NADPH + H+ (R00248, EC 1.4.1.13, 1.4.1.4). Catalysed by glutamate dehydrogenase (NADP+): Bint_1761; glutamate synthase (NADPH) small chain: Bint_0629.
L-Glutamine => L-Glutamate. 2 L-Glutamate + NADP+ <=> L-Glutamine + 2-Oxoglutarate + NADPH + H+ (R00114, EC 1.4.1.13). Catalysed by glutamate synthase (NADPH) small chain: Bint_0629.
